Organism: Marchantia polymorpha
Source: MapMan bin assignment (MapMan store resource 538)

Genes assigned to this bin (1):
- mapoly0099s0044

MapMan bin: Protein biosynthesis > ribosome biogenesis > rRNA biosynthesis > ITS2 rRNA removal > rRNA processing factor (APUM24)
Identifier: 17.1.1.9.3
Parent bin: Protein biosynthesis > ribosome biogenesis > rRNA biosynthesis > ITS2 rRNA removal
